Organism: Mycolicibacterium parafortuitum. Proteins placed by automatic annotation (unreviewed entries).

Member: thymidylate synthase (EC 2.1.1.45). Genes: thyA (MPP7335_03193, A0A375YJZ9)
  dUMP + (6R)-5,10-methylene-5,6,7,8-tetrahydrofolate = 7,8-dihydrofolate + dTMP [RHEA:12104]
Member: thymidylate synthase (FAD) (EC 2.1.1.148). Genes: thyX (MPP7335_03198, A0A375YJY2)
  dUMP + (6R)-5,10-methylene-5,6,7,8-tetrahydrofolate + NADPH + H(+) = dTMP + (6S)-5,6,7,8-tetrahydrofolate + NADP(+) [RHEA:29043]

Pathway: dTTP biosynthesis (pyrimidine metabolism) in Mycolicibacterium parafortuitum.
